Organism: Homo sapiens
Evidence: text mining, prediction, high-throughput screens or automatic expansion of pathway diagrams; not curated as such by hand

Text-mined or predicted regulation:
E2F4 (Transcription factor E2F4) regulates transcription of [this gene product] [HTRIdb, PAZAR, DoRothEA confidence D; PMID 17531812]
Transcription factors without a cited paper, each regulates transcription of [this gene product]: CEBPA, E2F1, EGR1, ETS1, FOS, FOXA1, SPI1, STAT1, TFAP2C [PAZAR, DoRothEA confidence D]; GATA3 [JASPAR, PAZAR, DoRothEA confidence C]

Target: MIOS
Identifier: Q9NXC5
Protein name: GATOR2 complex protein MIOS